# Protein homeostasis > protein storage > seed storage protein activities > 7S globulin family > Vicilin class-I seed storage protein

Organism: Solanum tuberosum
Source: MapMan bin assignment (Mercator4 v7, UniTato)

Genes assigned to this bin (7):
- Soltu.DM.03G005710
- Soltu.DM.06G030630
- Soltu.DM.06G030660
- Soltu.DM.06G030670
- Soltu.DM.06G030680
- Soltu.DM.06G030700
- Soltu.DM.11G025490

Identifier: 19.4.1.4.2
Parent bin: Protein homeostasis > protein storage > seed storage protein activities > 7S globulin family
